L-tyrosine biosynthesis in Oribacterium parvum ACB1

Class: Amino-acid biosynthesis. Proteins placed by automatic annotation (unreviewed entries).

Sub-pathway: (4-hydroxyphenyl)pyruvate from prephenate (NAD(+) route)
Step 1 of 1: prephenate dehydrogenase (EC 1.3.1.12). Genes: HMPREF9625_00579 (G9WMJ6)
  prephenate + NAD(+) = 3-(4-hydroxyphenyl)pyruvate + CO2 + NADH [RHEA:13869]
